Organism: Paragemmobacter aquarius. Proteins placed by automatic annotation (unreviewed entries).

Sub-pathway: UDP-N-acetyl-alpha-D-glucosamine from N-acetyl-alpha-D-glucosamine 1-phosphate
Step 1 of 1: UDP-N-acetylglucosamine diphosphorylase (EC 2.7.7.23); glucosamine-1-phosphate N-acetyltransferase (EC 2.3.1.157). Genes: glmU (HYN69_05755, A0A2S0UJV2)
  N-acetyl-alpha-D-glucosamine 1-phosphate + UTP + H(+) = UDP-N-acetyl-alpha-D-glucosamine + diphosphate [RHEA:13509]
  alpha-D-glucosamine 1-phosphate + acetyl-CoA = N-acetyl-alpha-D-glucosamine 1-phosphate + CoA + H(+) [RHEA:13725]

Pathway: UDP-N-acetyl-alpha-D-glucosamine biosynthesis (nucleotide-sugar biosynthesis) in Paragemmobacter aquarius.
